L-arginine biosynthesis in Listeria welshimeri serovar 6b str. SLCC5334

Class: Amino-acid biosynthesis. Proteins placed by automatic annotation (unreviewed entries).

Sub-pathway: N(2)-acetyl-L-ornithine from L-glutamate
Step 1 of 4: amino-acid N-acetyltransferase (EC 2.3.1.1); glutamate N-acetyltransferase (EC 2.3.1.35). Genes: argJ (lwe1603, A0AJ39)
  L-glutamate + acetyl-CoA = N-acetyl-L-glutamate + CoA + H(+) [RHEA:24292]
  N(2)-acetyl-L-ornithine + L-glutamate = N-acetyl-L-glutamate + L-ornithine [RHEA:15349]
Step 4 of 4: acetylornithine transaminase (EC 2.6.1.11). Genes: argD (lwe1601, A0AJ37)
  N(2)-acetyl-L-ornithine + 2-oxoglutarate = N-acetyl-L-glutamate 5-semialdehyde + L-glutamate [RHEA:18049]

Sub-pathway: carbamoyl phosphate from bicarbonate
Step 1 of 1: carbamoyl-phosphate synthase (glutamine-hydrolyzing) (EC 6.3.5.5). Genes: carA (lwe1855, A0AJU1)
  hydrogencarbonate + L-glutamine + 2 ATP + H2O = carbamoyl phosphate + L-glutamate + 2 ADP + phosphate + 2 H(+) [RHEA:18633]
  L-glutamine + H2O = L-glutamate + NH4(+) [RHEA:15889]
